A KEGG organism pathway
Organism: Shimwellia blattae (Prokaryotes > Bacteria > Enterobacteria > Shimwellia)
Derived from the reference map by orthology, which does not show that the pathway is active here.

## Reaction sequence 1
1) Phosphatidate => CDP-diacylglycerol. CTP + Phosphatidate <=> Diphosphate + CDP-diacylglycerol (R01799, EC 2.7.7.41). Catalysed by phosphatidate cytidylyltransferase: cdsA (EBL_c31900).
2) CDP-diacylglycerol => Phosphatidylserine. CDP-diacylglycerol + L-Serine <=> CMP + Phosphatidylserine (R01800, EC 2.7.8.8). Catalysed by CDP-diacylglycerol---serine O-phosphatidyltransferase: pssA (EBL_c09780).
3) Phosphatidylserine => Phosphatidylethanolamine. Phosphatidylserine <=> Phosphatidylethanolamine + CO2 (R02055, EC 4.1.1.65). Catalysed by phosphatidylserine decarboxylase: psd (EBL_c35870).

## Further reactions
1,2-Diacyl-sn-glycerol => Phosphatidate. ATP + 1,2-Diacyl-sn-glycerol <=> ADP + Phosphatidate (R02240, EC 2.7.1.107). Catalysed by diacylglycerol kinase (ATP): dgkA (EBL_c36710).
Phosphatidylcholine => 1-Acyl-sn-glycero-3-phosphocholine. Phosphatidylcholine + H2O <=> 1-Acyl-sn-glycero-3-phosphocholine + Fatty acid (R01315, EC 3.1.1.4). Catalysed by phospholipase A1/A2: pldA (EBL_c37680).
Phosphatidylcholine => 2-Acyl-sn-glycero-3-phosphocholine. Phosphatidylcholine + H2O <=> 2-Acyl-sn-glycero-3-phosphocholine + Fatty acid (R01316, EC 3.1.1.32). Catalysed by phospholipase A1/A2: pldA.
sn-Glycero-3-phosphocholine => sn-Glycerol 3-phosphate + Choline. sn-Glycero-3-phosphocholine + H2O <=> Choline + sn-Glycerol 3-phosphate (R01030, EC 3.1.4.46). Catalysed by glycerophosphoryl diester phosphodiesterase: ugpQ (EBL_c01960).
sn-Glycerol 3-phosphate <=> Glycerone phosphate. sn-Glycerol 3-phosphate + NAD+ <=> Glycerone phosphate + NADH + H+ (R00842, EC 1.1.1.94). Catalysed by glycerol-3-phosphate dehydrogenase (NAD(P)+): gpsA (EBL_c38850).
1-Acyl-sn-glycerol 3-phosphate => Phosphatidate. Phosphatidate + CoA <=> 1-Acyl-sn-glycerol 3-phosphate + Acyl-CoA (R02241, EC 2.3.1.51). Catalysed by 1-acyl-sn-glycerol-3-phosphate acyltransferase: plsC (EBL_c05620).
sn-Glycerol 3-phosphate <=> Glycerone phosphate. sn-Glycerol 3-phosphate + NADP+ <=> Glycerone phosphate + NADPH + H+ (R00844, EC 1.1.1.94). Catalysed by glycerol-3-phosphate dehydrogenase (NAD(P)+): gpsA.
sn-Glycerol 3-phosphate <=> Glycerone phosphate. sn-Glycerol 3-phosphate + FAD <=> Glycerone phosphate + FADH2 (R00848, EC 1.1.5.3). Catalysed by glycerol-3-phosphate dehydrogenase: glpA (EBL_c12960), glpD (EBL_c02080); glycerol-3-phosphate dehydrogenase subunit B: glpB (EBL_c12950); glycerol-3-phosphate dehydrogenase subunit C: glpC (EBL_c12940).
sn-Glycerol 3-phosphate => 1-Acyl-sn-glycerol 3-phosphate. sn-Glycerol 3-phosphate + Acyl-CoA <=> 1-Acyl-sn-glycerol 3-phosphate + CoA (R00851, EC 2.3.1.15). Catalysed by glycerol-3-phosphate O-acyltransferase: plsB (EBL_c36720).
sn-Glycerol 3-phosphate => 1-Acyl-sn-glycerol 3-phosphate. Acyl phosphate + sn-Glycerol 3-phosphate <=> 1-Acyl-sn-glycerol 3-phosphate + Orthophosphate (R12241, EC 2.3.1.275). Catalysed by acyl phosphate:glycerol-3-phosphate acyltransferase: ygiH (EBL_c05360).
Phosphatidylserine => 2-Acyl-sn-glycero-3-phosphoserine. Phosphatidylserine + H2O <=> 2-Acyl-sn-glycero-3-phosphoserine + Fatty acid (R04034, EC 3.1.1.32). Catalysed by phospholipase A1/A2: pldA.
Phosphatidylethanolamine => 1-Acyl-sn-glycero-3-phosphoethanolamine. Phosphatidylethanolamine + H2O <=> 1-Acyl-sn-glycero-3-phosphoethanolamine + Fatty acid (R02053, EC 3.1.1.4). Catalysed by phospholipase A1/A2: pldA.
sn-Glycero-3-phosphoethanolamine => Ethanolamine + sn-Glycerol 3-phosphate. sn-Glycero-3-phosphoethanolamine + H2O <=> Ethanolamine + sn-Glycerol 3-phosphate (R01470, EC 3.1.4.46). Catalysed by glycerophosphoryl diester phosphodiesterase: ugpQ.
Phosphatidylethanolamine => 2-Acyl-sn-glycero-3-phosphoethanolamine. Phosphatidylethanolamine + H2O <=> 2-Acyl-sn-glycero-3-phosphoethanolamine + Fatty acid (R02054, EC 3.1.1.32). Catalysed by phospholipase A1/A2: pldA.
2-Acyl-sn-glycero-3-phosphoethanolamine => Phosphatidylethanolamine. Acyl-[acyl-carrier protein] + 2-Acyl-sn-glycero-3-phosphoethanolamine <=> Acyl-carrier protein + Phosphatidylethanolamine (R04864, EC 2.3.1.40). Catalysed by acyl-[acyl-carrier-protein]-phospholipid O-acyltransferase / long-chain-fatty-acid--[acyl-carrier-protein] ligase: aas (EBL_c07930).
CDP-diacylglycerol => Phosphatidate. CDP-diacylglycerol + H2O <=> CMP + Phosphatidate (R01797, EC 3.6.1.26). Catalysed by CDP-diacylglycerol pyrophosphatase: cdh (EBL_c38740).
CDP-diacylglycerol => Phosphatidylglycerophosphate. CDP-diacylglycerol + sn-Glycerol 3-phosphate <=> CMP + Phosphatidylglycerophosphate (R01801, EC 2.7.8.5). Catalysed by CDP-diacylglycerol---glycerol-3-phosphate 3-phosphatidyltransferase: pgsA (EBL_c15540).
Phosphatidylglycerophosphate => Phosphatidylglycerol. Phosphatidylglycerophosphate + H2O <=> Phosphatidylglycerol + Orthophosphate (R02029, EC 3.1.3.27). Catalysed by phosphatidylglycerophosphatase A: pgpA (EBL_c29040); phosphatidylglycerophosphatase B: EBL_c16260; phosphatidylglycerophosphatase C: yfhB (EBL_c10050).
Phosphatidylglycerol => Cardiolipin. 2 Phosphatidylglycerol <=> Cardiolipin + Glycerol (R07390, EC 2.7.8.-). Catalysed by cardiolipin synthase A/B: cls (EBL_c19080).

## Other genes on the map
pldB (EBL_c37650): lysophospholipase L(2) [K01048; EC 3.1.1.5]

The pathway described above: Glycerophospholipid metabolism - Shimwellia blattae
KEGG pathway ebt00564
Class: Metabolism > Lipid metabolism

## Modules complete in this genome
Phosphatidylethanolamine (PE) biosynthesis, PA => PS => PE (M00093)
